Glycolysis in Segatella hominis

Class: Carbohydrate degradation. Proteins placed by automatic annotation (unreviewed entries).

Sub-pathway: D-glyceraldehyde 3-phosphate and glycerone phosphate from D-glucose
Step 2 of 4: glucose-6-phosphate isomerase (EC 5.3.1.9). Genes: pgi (EXN75_02265, A0A4Y8VUX4)
  alpha-D-glucose 6-phosphate = beta-D-fructose 6-phosphate [RHEA:11816]
Step 3 of 4: diphosphate--fructose-6-phosphate 1-phosphotransferase (EC 2.7.1.90). Genes: pfp (EXN75_08510, A0A4Y8VL41)
  beta-D-fructose 6-phosphate + diphosphate = beta-D-fructose 1,6-bisphosphate + phosphate + H(+) [RHEA:13613]
Step 3 of 4: 6-phosphofructokinase (EC 2.7.1.11). Genes: pfkA (EXN75_02995, A0A4Y8VTZ1)
  beta-D-fructose 6-phosphate + ATP = beta-D-fructose 1,6-bisphosphate + ADP + H(+) [RHEA:16109]

Sub-pathway: D-glyceraldehyde 3-phosphate from glycerone phosphate
Step 1 of 1: triose-phosphate isomerase (EC 5.3.1.1). Genes: tpiA (EXN75_12625, A0A4Y8V9U9)
  D-glyceraldehyde 3-phosphate = dihydroxyacetone phosphate [RHEA:18585]

Sub-pathway: pyruvate from D-glyceraldehyde 3-phosphate
Step 2 of 5: phosphoglycerate kinase (EC 2.7.2.3). Genes: pgk (EXN75_12470, A0A4Y8V9A9)
  (2R)-3-phosphoglycerate + ATP = (2R)-3-phospho-glyceroyl phosphate + ADP [RHEA:14801]
Step 3 of 5: phosphoglycerate mutase (2,3-diphosphoglycerate-dependent) (EC 5.4.2.11); phosphoglycerate mutase (2,3-diphosphoglycerate-independent) (EC 5.4.2.12). Genes: gpmI (EXN75_06370, A0A4Y8VPM6)
  (2R)-2-phosphoglycerate = (2R)-3-phosphoglycerate [RHEA:15901]
Step 4 of 5: phosphopyruvate hydratase (EC 4.2.1.11). Genes: eno (EXN75_00170, A0A4Y8VW55)
  (2R)-2-phosphoglycerate = phosphoenolpyruvate + H2O [RHEA:10164]
Step 5 of 5: pyruvate kinase (EC 2.7.1.40). Genes: pyk (EXN75_00835, A0A4Y8VVF8)
  pyruvate + ATP = phosphoenolpyruvate + ADP + H(+) [RHEA:18157]
